Coenzyme metabolism > tetrapyrrole biosynthesis > 5-aminolevulinic acid formation > glutamyl-tRNA reductase activity > regulatory factor (GluTRBP)
Solanum lycopersicum, MapMan bin assignment (MapMan store resource 539)

Identifier: 7.12.1.2.3
Parent bin: Coenzyme metabolism > tetrapyrrole biosynthesis > 5-aminolevulinic acid formation > glutamyl-tRNA reductase activity

Genes assigned to this bin (1):
- LOC101265521 (glutamyl-tRNA reductase-binding protein, chloroplastic)
